Organism: Oryza sativa ssp. japonica
Source: MapMan bin assignment (PLAZA 5.0)

Genes assigned to this bin (3):
- LOC4337647 (calcium-transporting ATPase 4, endoplasmic reticulum-type)
- LOC4332447 (calcium-transporting ATPase 4, endoplasmic reticulum-type)
- LOC4333998 (calcium-transporting ATPase 3, endoplasmic reticulum-type)

MapMan bin: Solute transport > primary active transport > P-type ATPase superfamily > P2 family > P2A-type calcium cation-transporting ATPase (ECA)
Identifier: 24.1.2.2.1
Parent bin: Solute transport > primary active transport > P-type ATPase superfamily > P2 family
